ABC transporters - Salvia miltiorrhiza (redroot sage)
KEGG pathway smil02010
Organism: Salvia miltiorrhiza (redroot sage) (Eukaryotes > Plants > Eudicots > Mint family)
Genes are placed on KEGG's reference pathway by orthology. The organism may not use every step.
Class: Environmental Information Processing > Membrane transport

The ATP-binding cassette (ABC) transporters form one of the largest known protein families, and are widespread in bacteria, archaea, and eukaryotes. They couple ATP hydrolysis to active transport of a wide variety of substrates such as ions, sugars, lipids, sterols, peptides, proteins, and drugs. The structure of a prokaryotic ABC transporter usually consists of three components; typically two integral membrane proteins each having six transmembrane segments, two peripheral proteins that bind and hydrolyze ATP, and a periplasmic (or lipoprotein) substrate-binding protein. Many of the genes for the three components form operons as in fact observed in many bacterial and archaeal genomes. On the other hand, in a typical eukaryotic ABC transporter, the membrane spanning protein and the ATP-binding protein are fused, forming a multi-domain protein with the membrane-spanning domain (MSD) and the nucleotide-binding domain (NBD).

[Genes]
131001419: ABC transporter A family member 1 isoform X1 [K05643]
131014547: LOW QUALITY PROTEIN: ABC transporter B family member 28-like [K05657]
130985226: ABC transporter B family member 9-like isoform X1 [K05658; EC 7.6.2.2]
130985227: ABC transporter B family member 9-like isoform X1 [K05658; EC 7.6.2.2]
130985228: ABC transporter B family member 9-like [K05658; EC 7.6.2.2]
131006803: ABC transporter B family member 11-like isoform X1 [K05658; EC 7.6.2.2]
131007071: ABC transporter B family member 4-like isoform X1 [K05658; EC 7.6.2.2]
131007204: ABC transporter B family member 21-like [K05658; EC 7.6.2.2]
131007207: ABC transporter B family member 4-like [K05658; EC 7.6.2.2]
131007209: ABC transporter B family member 4-like [K05658; EC 7.6.2.2]
131025356: ABC transporter B family member 15-like [K05658; EC 7.6.2.2]
131025359: putative multidrug resistance protein [K05658; EC 7.6.2.2]
130995428: ABC transporter B family member 11-like [K05658; EC 7.6.2.2]
130995430: ABC transporter B family member 11-like [K05658; EC 7.6.2.2]
130995526: ABC transporter B family member 15-like [K05658; EC 7.6.2.2]
130997799: ABC transporter B family member 1 [K05658; EC 7.6.2.2]
131014975: ABC transporter B family member 2-like [K05658; EC 7.6.2.2]
131016062: ABC transporter B family member 19-like [K05658; EC 7.6.2.2]
130988753: ABC transporter B family member 19-like [K05658; EC 7.6.2.2]
131020514: ABC transporter B family member 1 isoform X1 [K05658; EC 7.6.2.2]
130989526: ABC transporter B family member 15-like [K05658; EC 7.6.2.2]
131004848: ABC transporter B family member 19 [K05658; EC 7.6.2.2]
130990579: ABC transporter B family member 19-like [K05658; EC 7.6.2.2]
131005862: LOW QUALITY PROTEIN: ABC transporter B family member 20-like [K05658; EC 7.6.2.2]
131022204: ABC transporter B family member 11-like isoform X1 [K05658; EC 7.6.2.2]
131022205: ABC transporter B family member 11-like isoform X1 [K05658; EC 7.6.2.2]
131002306: ABC transporter B family member 25, mitochondrial [K05662]
131014596: ABC transporter C family member 10 isoform X1 [K05666]
131008518: ABC transporter C family member 13 [K05674]
131021820: ABC transporter D family member 1 [K25819; EC 7.6.2.4]
131006941: ABC transporter G family member 4-like [K05681]
131006993: ABC transporter G family member 8-like [K05681]
131010039: ABC transporter G family member 25-like [K05681]
131010160: ABC transporter G family member 25-like [K05681]
131011730: ABC transporter G family member 22-like [K05681]
131012309: ABC transporter G family member 10-like [K05681]
130997633: ABC transporter G family member 6-like [K05681]
131013245: ABC transporter G family member 14-like [K05681]
131013247: ABC transporter G family member 9-like [K05681]
131013915: ABC transporter G family member 15-like isoform X1 [K05681]
131014890: ABC transporter G family member 14 [K05681]
130986311: ABC transporter G family member 21 [K05681]
130986907: ABC transporter G family member 10-like [K05681]
130987135: ABC transporter G family member 14-like [K05681]
130987146: ABC transporter G family member 14-like [K05681]
131001454: ABC transporter G family member 1-like isoform X1 [K05681]
131019612: ABC transporter G family member STR-like [K05681]
131020413: ABC transporter G family member STR2-like [K05681]
131020469: ABC transporter G family member 22-like isoform X1 [K05681]
130989906: ABC transporter G family member 5 [K05681]
131004409: ABC transporter G family member 11 [K05681]
130992118: ABC transporter G family member 11-like [K05681]
130992124: ABC transporter G family member 11-like [K05681]
131006062: ABC transporter G family member 6-like [K05681]
131022479: ABC transporter G family member 23 [K05681]
130992355: pleiotropic drug resistance protein 1-like [K08711]
130992499: ABC transporter G family member 35-like isoform X1 [K08711]
131024890: pleiotropic drug resistance protein 1-like [K08711]
131013178: ABC transporter G family member 35-like [K08711]
131014363: pleiotropic drug resistance protein 3-like isoform X1 [K08711]
131000161: pleiotropic drug resistance protein 2-like [K08711]
131015188: pleiotropic drug resistance protein 1-like [K08711]
131015204: ABC transporter G family member 32-like [K08711]
130986761: pleiotropic drug resistance protein 1-like [K08711]
130988319: ABC transporter G family member 32 [K08711]
131019602: pleiotropic drug resistance protein 2-like [K08711]
131020180: pleiotropic drug resistance protein 2-like [K08711]
131004814: pleiotropic drug resistance protein 1-like [K08711]
131022075: pleiotropic drug resistance protein 3-like isoform X1 [K08711]
130992027: ABC transporter G family member 31 [K08711]
131006186: pleiotropic drug resistance protein 2-like [K08711]

[Compounds on the reference map, across all species]
Orthophosphate; L-Glutamate; D-Glucose; Heme; Manganese; Glycine; Zinc cation; L-Alanine; L-Lysine; L-Aspartate; Glutathione; Sulfate; L-Arginine; L-Glutamine; L-Serine; Copper; L-Ornithine; L-Phenylalanine; Urea; Nitrite; Sucrose; sn-Glycerol 3-phosphate; D-Fructose; Oligopeptide; Dipeptide; Choline; Glycerol; Biotin; D-Ribose; L-Leucine; Putrescine; L-Histidine; myo-Inositol; N-Acetyl-D-glucosamine; L-Proline; L-Amino acid; D-Mannose; Cobalt ion; D-Xylose; L-Valine; Cellobiose; L-Threonine; Maltose; Adenosine; Lactose; Nitrate; Taurine; Riboflavin; L-Arabinose; HCO3-; Nickel; Inosine; Uridine; Spermidine; Thiosulfate; Deoxyguanosine; D-Galacturonate; Lipopolysaccharide; Thiamine; Xylitol; Guanosine; Mannitol; L-Isoleucine; 5-Aminolevulinate; Pectate; Cytidine; Carnitine; L-Cystine; Raffinose; Erythritol; Deoxyuridine; Deoxyadenosine; Betaine; D-Sorbitol; D-Methionine; Phospholipid; Deoxycytidine; Choline sulfate; Cyclomaltodextrin; alpha,alpha-Trehalose; Orthophosphoric monoester; Hydroxyproline; Inositol 1-phosphate; 4-Trimethylammoniobutanoate; 4-Amino-5-hydroxymethyl-2-methylpyrimidine; Sodium cation; Cyanate; D-Allose; Phthalate; Xylobiose; Bacitracin; Chitobiose; Nopaline; D-Rhamnose; Xanthosine; Lipoprotein; Maltotriose; Maltodextrin; Oleandomycin; Isomaltotriose; Digalacturonate; 2-Aminoethylphosphonate; Galactose oligosaccharide; Methyl beta-D-galactoside; (E)-4-(Trimethylammonio)but-2-enoate; Octopine; Ciprofloxacin; Melibiose; Deoxyinosine; Vitamin B12; Fe(III)hydroxamate; Fe(III)dicitrate; Fe-enterobactin; Molybdate; Norfloxacin; Capsular polysaccharide; Lipo-oligosaccharide; Teichoic acid; Hemine; Sparfloxacin; Moxifloxacin; Polymyxin B; Colistin sulfate; Fe2+; Fe3+; Alkanesulfonate; Coelichelin; AI-2; Mannopine; Nickel(2+); N-Formyl-4-amino-5-aminomethyl-2-methylpyrimidine; alpha-1,5-L-Arabinobiose; alpha-1,5-L-Arabinotriose; alpha-1,5-L-Arabinotetraose; Aldotetraouronic acid; Tungstate; D-Galactofuranose; S-Methyl-L-cysteine; Maltotetraose
